Cell cycle organisation > mitosis and meiosis > metaphase to anaphase transition > Anaphase-Promoting Complex/Cyclosome (APC/C)-dependent ubiquitination > E2 ubiquitin-conjugating protein
Lupinus albus, MapMan bin assignment (PLAZA 5.0)

Identifier: 13.3.3.1.2
Parent bin: Cell cycle organisation > mitosis and meiosis > metaphase to anaphase transition > Anaphase-Promoting Complex/Cyclosome (APC/C)-dependent ubiquitination

Genes assigned to this bin (5):
- Lalb_Chr05g0211471
- Lalb_Chr09g0320571
- Lalb_Chr16g0376851
- Lalb_Chr19g0139701
- Lalb_Chr21g0306041
